Organism: Fusarium floridanum. Proteins placed by automatic annotation (unreviewed entries).

Sub-pathway: 2-dehydro-3-deoxy-D-gluconate from pectin
Step 1 of 5: pectinesterase (EC 3.1.1.11). Genes: CEP51_006206 (A0A428RTU9), CEP51_001460 (A0A428SGN7), CEP51_000508 (A0A428SMG8)
  [(1->4)-alpha-D-galacturonosyl methyl ester](n) + n H2O = [(1->4)-alpha-D-galacturonosyl](n) + n methanol + n H(+) [RHEA:22380]

Pathway: pectin degradation (glycan metabolism) in Fusarium floridanum.
